Organism: Ruegeria marisrubri. Proteins placed by automatic annotation (unreviewed entries).

Member: apolipoprotein N-acyltransferase (EC 2.3.1.269). Genes: lnt (AVO45_04770, A0A0X3TXA2)
  N-terminal S-1,2-diacyl-sn-glyceryl-L-cysteinyl-[lipoprotein] + a glycerophospholipid = N-acyl-S-1,2-diacyl-sn-glyceryl-L-cysteinyl-[lipoprotein] + a 2-acyl-sn-glycero-3-phospholipid + H(+) [RHEA:48228]

Pathway: lipoprotein biosynthesis (N-acyl transfer) (protein modification) in Ruegeria marisrubri.
